Organism: Zostera marina
Source: ZmarinaCyc enzyme list, placed on PMN pathways by enzyme name (computationally predicted pathway/genome database)

Steps:
1. L-threonine => (Z)-2-aminobutenoate + H2O
   enzyme: threonine deaminase, encoded by Zosma06g09740
2. (Z)-2-aminobutenoate => 2-iminobutanoate (spontaneous)
3. 2-iminobutanoate + H2O => 2-oxobutanoate + ammonium (EC 3.5.99.10; spontaneous)
   follows step 1
4. H+ + pyruvate + 2-oxobutanoate => (S)-2-aceto-2-hydroxybutanoate + CO2 (EC 2.2.1.6)
   no enzyme is linked to this step in the database
   follows step 1
5. H+ + (S)-2-aceto-2-hydroxybutanoate + NADPH => (R)-2,3-dihydroxy-3-methylpentanoate + NADP+ (EC 1.1.1.86)
   no enzyme is linked to this step in the database
6. (R)-2,3-dihydroxy-3-methylpentanoate => (3S)-3-methyl-2-oxopentanoate + H2O (EC 4.2.1.9)
   no enzyme is linked to this step in the database
7. L-glutamate + (3S)-3-methyl-2-oxopentanoate => L-isoleucine + 2-oxoglutarate (EC 2.6.1.42)
   no enzyme is linked to this step in the database

Genes (1): Zosma06g09740

The pathway described above is: L-isoleucine biosynthesis I (from threonine)

Identifier: ILEUSYN-PWY
Pathway class: L-isoleucine Biosynthesis
Part of: superpathway of branched chain amino acid biosynthesis; superpathway of L-isoleucine biosynthesis I; superpathway of isoleucine and valine biosynthesis
Linked pathways: L-threonine -> L-threonine biosynthesis
Evidence in the reference record: experimental

Summary (from the reference record of this pathway):
All three branched-chain amino acids, leucine, isoleucine and valine, are essential amino acids, which human and animals must obtain from their diet. The biosynthesis pathways in plants are largely inferred from microbial pathways. Valine and leucine are both derived from pyruvate. Their biosynthesis shares the same initial steps. On the other hand, isoleucine is derived from threonine. However, the isoleucine biosynthesis pathway is almost parallel to valine biosynthesis, except for its first step which involves a threonine deaminase. These two pathways share four common enzymes, each enzyme has dual substrate specificity. Many steps in the branched-chain amino acid biosynthesis pathways are commercially significant targets for herbicides. They include threonine deaminase, acetolactate synthase, and ketol-acid reductoisomerase. This pathway occurs in plastids.
